GDP-L-fucose biosynthesis I (from GDP-D-mannose)

Organism: Zea mays NC358
Source: MaizeGDB_E2P2_NC358 E2P2 pathway table (computationally predicted pathway/genome database)

Steps:
1. GDP-α-D-mannose => GDP-4-dehydro-α-D-rhamnose + H2O (EC 4.2.1.47; GDPMANDEHYDRA-RXN)
   enzyme: GDP-mannose 4,6-dehydratase, encoded by Zm00037ab274470, Zm00037ab381980
2. GDP-4-dehydro-α-D-rhamnose => GDP-4-dehydro-6-deoxy-β-L-galactose (EC 5; FCLEPIM-RXN)
   no enzyme is linked to this step in the database
3. GDP-4-dehydro-6-deoxy-β-L-galactose + NADPH + H+ => GDP-β-L-fucose + NADP+ (EC 1; FCLREDUCT-RXN)
   no enzyme is linked to this step in the database

Genes (2): Zm00037ab274470, Zm00037ab381980

Identifier: PWY-66
Synonyms: GDP-L-fucose biosynthesis I (de novo synthesis)
Pathway class: GDP-sugar Biosynthesis
Linked pathways: GDP-α-D-mannose -> GDP-mannose biosynthesis; GDP-α-D-mannose -> GDP-mannose biosynthesis
Evidence in the reference record: experimental

Summary (from the reference record of this pathway):
General Information: L-Fucose is an important monosaccharide found in a diverse array of organisms. It is a carbohydrate component of bacterial lipopolysaccharides, mammalian and plant glycoproteins (such as the human antigenic glycoproteins or glycolipids of erythrocyte membranes) and various plant cell wall polysaccharides. It is found in xyloglucans and rhamnogalacturonans I and II. Fucosylation is performed by fucosyltransferases which require the activated form GDP-L-fucose (GDP-Fuc) as the donor substrate. The formation of UDP-Fuc occurs via two routes: a) a de novo synthesis route from GDP-D-mannose (this pathway), and b) a salvage pathway leading to the formation of UDP-Fuc from free L-fucose (GDP-L-fucose biosynthesis II (from L-fucose)). Key Notes on the Enzymes: The de novo synthesis of GDP-Fuc from GDP-D-mannose (GDP-Man) comprises three catalytic steps, a 4,6-dehydration, a 3,5-epimerization, and a 4-reduction. The first reaction step is catalyzed by GDP-D-mannose-4,6-dehydratase which involved the formation of the intermediate GDP-4-keto-6-deoxy-D-mannose. In Arabidopsis, the MUR1 encodes a protein which was shown to possess this catalytic activity. In Arabidopsis, E.coli and humans, the second and third reactions steps have been shown to be catalyzed by a single bifunctional polypeptide: GDP-4-keto-6-deoxymannose-3,5-epimerase-4-reductase [PMID 12881408, 9525924, 8910301]. The coexpression of Arabidopsis thaliana MUR1 and GER1 (encoding for GDP-4-keto-6-deoxymannose-3,5-epimerase-4-reductase) genes in yeast cells led to the production of GDP-Fuc from GDP-Man [PMID 12881408].
